L-phenylalanine biosynthesis in Gracilibacillus ureilyticus

Class: Amino-acid biosynthesis. Proteins placed by automatic annotation (unreviewed entries).

Sub-pathway: phenylpyruvate from prephenate
Step 1 of 1: prephenate dehydratase (EC 4.2.1.51). Genes: pheA (SAMN04487944_10981, A0A1H9RP01)
  prephenate + H(+) = 3-phenylpyruvate + CO2 + H2O [RHEA:21648]
